Target: Ncam1
Organism: Mus musculus (translated from human by orthology)
Evidence: text mining, prediction, high-throughput screens or automatic expansion of pathway diagrams; not curated as such by hand
Identifier: E9QB01

Text-mined or predicted regulation:
Cdk1 (Cyclin-dependent kinase 1) acts on Ncam1 [NetworKIN; PMID 17570479]
Cdk2 (Cyclin-dependent kinase 2) acts on Ncam1 [NetworKIN; PMID 17570479]
Gsk3b (Glycogen synthase kinase-3 beta) acts on Ncam1 [NetworKIN; PMID 17570479]
Mapk14 (Mitogen-activated protein kinase 14) acts on Ncam1 [NetworKIN; PMID 17570479]
Sp1 regulates transcription of Ncam1 [PAZAR, DoRothEA confidence D; PMID 1679021, 2325642, 7910552]
Barx2 (Homeobox protein BarH-like 2) induces transcription of Ncam1 [ExTRI, GEREDB; PMID 10781615, 15034005]
Hoxc6 (Homeobox protein Hox-C6) induces transcription of Ncam1 [ExTRI, GEREDB; PMID 10356360, 8393570]
Pax6 (Paired box protein Pax-6) induces transcription of Ncam1 [ExTRI; PMID 12534968, 20556827]
Arid1b induces transcription of Ncam1 [ExTRI; PMID 11301190]
Barx1 (Homeobox protein BarH-like 1) induces transcription of Ncam1 [GEREDB; PMID 12489161]
Cebpb (CCAAT/enhancer-binding protein beta) induces transcription of Ncam1 [ExTRI; PMID 12534968]
Cux2 (Homeobox protein cut-like 2) induces transcription of Ncam1 [ExTRI; PMID 8798433]
Dmrta1 (Doublesex- and mab-3-related transcription factor A1) induces transcription of Ncam1 [GEREDB; PMID 16061812]
Hoxb9 (Homeobox protein Hox-B9) induces transcription of Ncam1 [ExTRI, RegNetwork, TRED, DoRothEA confidence D; PMID 1347944]
Hoxc8 (Homeobox protein Hox-C8) induces transcription of Ncam1 [GEREDB; PMID 8754282]
Hr induces transcription of Ncam1 [ExTRI; PMID 10356360]
Nfkbiz (NF-kappa-B inhibitor zeta) induces transcription of Ncam1 [ExTRI; PMID 21224476]
Nsd2 (Histone-lysine N-methyltransferase NSD2) induces transcription of Ncam1 [ExTRI; PMID 19235015]
Otx2 induces transcription of Ncam1 [ExTRI; PMID 10216227]
Pax5 (Paired box protein Pax-5) induces transcription of Ncam1 [ExTRI; PMID 19235015]
Sox2 represses transcription of Ncam1 [ARACNe-GTEx, GEREDB, PAZAR, DoRothEA confidence D; PMID 10648237]
Tp73 (Tumor protein p73) induces transcription of Ncam1 [GEREDB, ReMap, DoRothEA confidence D; PMID 10809758]
Transcription factors without a cited paper, each regulates transcription of Ncam1: Arnt, Ascl1, Eomes, Mafb, Myod1, Pdx1, Six2, Sox11 [ReMap, DoRothEA confidence D]; Bcl11a, Ctbp2, Ep300, Max, Nanog [ENCODE-distal]; Ctcf, E2f1, Egr1, Esr1, Fos, Foxa1, Gata3, Hnf4a, Hoxa1, Prdm14, Stat1, Tfap2c [PAZAR, DoRothEA confidence D]; Hoxa5, Hoxb8 [RegNetwork, TRED, DoRothEA confidence D]